Organism: Actinidia chinensis
Source: MapMan bin assignment (PLAZA 5.0)

Genes assigned to this bin (2):
- Actinidia18683
- Actinidia08701

MapMan bin: Cell wall organisation > lignin > monolignol biosynthesis > caffeic acid O-methyltransferase (COMT)
Identifier: 21.6.1.7
Parent bin: Cell wall organisation > lignin > monolignol biosynthesis
